One subsystem of Gut microbiome atlas model msp_1116, a genome-scale metabolic model of unclassified Sutterella (metagenomic species pangenome msp_1116): 5 reactions.
The model file names no subsystems; reactions are grouped by the subsystem or pathway that their identifiers have in BiGG, VMH, KEGG or MetaCyc, so a group may be only a fragment of its pathway.

1. Formate:NADP+ oxidoreductase, EC 1.2.1.43
   NADP + Formate => NADPH + CO2  (cytosol)

2. methanol:NAD+ oxidoreductase, EC 1.1.1.244
   NADH + Formaldehyde + H+ => NAD + Methanol  (cytosol)

3. ATP:D-fructose-6-phosphate 1-phosphotransferase, EC 2.7.1.11
   ATP + D-fructose-6-phosphate => ADP + D-fructose-1,6-bisphosphate  (cytosol)

4. D-Fructose-1,6-bisphosphate 1-phosphohydrolase, EC 3.1.3.11
   H2O + D-fructose-1,6-bisphosphate => Phosphate + H+ + D-fructose-6-phosphate  (cytosol)

5. D-Fructose-1,6-bisphosphate D-glyceraldehyde-3-phosphate-lyase, EC 4.1.2.13
   D-fructose-1,6-bisphosphate <=> Glycerone-phosphate + Glyceraldehyde3-phosphate  (cytosol)

Subsystem: Methane metabolism